# Cytoskeleton organisation > microtubular network > microtubule Tubulin heterodimer formation > Augmin gamma-Tubulin Ring Complex recruiting complex > component AUG4

Organism: Zoysia japonica ssp. nagirizaki
Source: MapMan bin assignment (PLAZA 5.0)

Genes assigned to this bin (2):
- Zjn_sc00152.1.g00570.1.am.mkhc
- Zjn_sc00141.1.g00750.1.am.mkhc

Identifier: 20.1.2.2.4
Parent bin: Cytoskeleton organisation > microtubular network > microtubule Tubulin heterodimer formation > Augmin gamma-Tubulin Ring Complex recruiting complex
